Acetyl-CoA biosynthesis in Metamycoplasma arthritidis 158L3-1

Class: Metabolic intermediate biosynthesis. Proteins placed by automatic annotation (unreviewed entries).

Sub-pathway: acetyl-CoA from acetate
Step 1 of 2: acetate kinase (EC 2.7.2.1). Genes: ackA (MARTH_orf686, B3PN50)
  acetate + ATP = acetyl phosphate + ADP [RHEA:11352]
